Lipid metabolism > lipid degradation > fatty acid degradation > alternative beta-oxidation
Chondrus crispus, MapMan bin assignment (Mercator4 X4, Ensembl Plants 39)

Identifier: 5.7.3.3
Parent bin: Lipid metabolism > lipid degradation > fatty acid degradation
Child terms with annotated genes: Lipid metabolism > lipid degradation > fatty acid degradation > alternative beta-oxidation > monofunctionial hydroxyacyl-CoA dehydrogenase (1)

Lipid metabolism > lipid degradation > fatty acid degradation > alternative beta-oxidation > monofunctionial hydroxyacyl-CoA dehydrogenase (1):
CHC_T00009166001
